Organism: Thermococcus gammatolerans EJ3. Proteins placed by automatic annotation (unreviewed entries).

Sub-pathway: D-glyceraldehyde 3-phosphate from glycerone phosphate
Step 1 of 1: triose-phosphate isomerase (EC 5.3.1.1). Genes: tpiA (TGAM_0313, C5A3K3)
  D-glyceraldehyde 3-phosphate = dihydroxyacetone phosphate [RHEA:18585]

Sub-pathway: pyruvate from D-glyceraldehyde 3-phosphate
Step 1 of 5: glyceraldehyde-3-phosphate dehydrogenase (phosphorylating) (EC 1.2.1.12); glyceraldehyde-3-phosphate dehydrogenase (NAD(P)(+)) (phosphorylating) (EC 1.2.1.59). Genes: gap (TGAM_1667, C5A7F7)
  D-glyceraldehyde 3-phosphate + phosphate + NAD(+) = (2R)-3-phospho-glyceroyl phosphate + NADH + H(+) [RHEA:10300]
  D-glyceraldehyde 3-phosphate + phosphate + NADP(+) = (2R)-3-phospho-glyceroyl phosphate + NADPH + H(+) [RHEA:10296]
Step 2 of 5: phosphoglycerate kinase (EC 2.7.2.3). Genes: pgk (TGAM_1318, C5A6F8)
  (2R)-3-phosphoglycerate + ATP = (2R)-3-phospho-glyceroyl phosphate + ADP [RHEA:14801]
Step 5 of 5: pyruvate kinase (EC 2.7.1.40). Genes: pyk (TGAM_1550, C5A740)
  pyruvate + ATP = phosphoenolpyruvate + ADP + H(+) [RHEA:18157]

Not placed at a step:
Member: ADP-specific glucose/glucosamine kinase (EC 2.7.1.147). Genes: glkA (TGAM_0818, C5A508)
  D-glucose + ADP = D-glucose 6-phosphate + AMP + H(+) [RHEA:11460]
  D-glucosamine + ADP = D-glucosamine 6-phosphate + AMP + H(+) [RHEA:62084]
Member: ADP-specific phosphofructokinase (EC 2.7.1.146). Genes: pfkC (TGAM_1465, C5A6V5)
  beta-D-fructose 6-phosphate + ADP = beta-D-fructose 1,6-bisphosphate + AMP + H(+) [RHEA:20105]
Other members. Genes: eno-2 (TGAM_1960, C5A243)

Pathway: glycolysis (carbohydrate degradation) in Thermococcus gammatolerans EJ3.
